DTTP biosynthesis in Ideonella livida

Class: Pyrimidine metabolism. Proteins placed by automatic annotation (unreviewed entries).

Member: thymidylate synthase (EC 2.1.1.45). Genes: thyA (G3A44_19320, A0A7C9PJD2)
  dUMP + (6R)-5,10-methylene-5,6,7,8-tetrahydrofolate = 7,8-dihydrofolate + dTMP [RHEA:12104]
